Organism: Anaerocolumna cellulosilytica. Proteins placed by automatic annotation (unreviewed entries).

Sub-pathway: CO(2) and NH(3) from carbamoyl phosphate
Step 1 of 1: carbamate kinase (EC 2.7.2.2). Genes: acsn021_31210 (A0A6S6R890)
  hydrogencarbonate + NH4(+) + ATP = carbamoyl phosphate + ADP + H2O + H(+) [RHEA:10152]

Pathway: carbamoyl phosphate degradation (metabolic intermediate metabolism) in Anaerocolumna cellulosilytica.
